Taurine and hypotaurine metabolism - Haliaeetus leucocephalus (bald eagle)
KEGG pathway hle00430
Organism: Haliaeetus leucocephalus (bald eagle) (Eukaryotes > Animals > Birds > Accipitriformes)
The steps and any description are KEGG's general ones. This genome's genes are matched to them by orthology.
Only part of this genome's gene assignments is listed here.
Class: Metabolism > Metabolism of other amino acids

## Reactions
L-Cysteine => 3-Sulfino-L-alanine. L-Cysteine + Oxygen <=> 3-Sulfino-L-alanine (R00893, EC 1.13.11.20). Catalysed by cysteine dioxygenase: CDO1 (104828600).
L-Cysteate => Taurine. L-Cysteate <=> Taurine + CO2 (R01682, EC 4.1.1.15, 4.1.1.29). Catalysed by glutamate decarboxylase: GAD2 (104828871), GAD1 (104831427); sulfinoalanine decarboxylase / aspartate 1-decarboxylase: CSAD (104834295), GADL1 (104842180).
Taurine => 5-L-Glutamyl-taurine. (5-L-Glutamyl)-peptide + Taurine <=> Peptide + 5-L-Glutamyl-taurine (R01687, EC 2.3.2.2). Catalysed by gamma-glutamyltranspeptidase / glutathione hydrolase: GGT7 (104829961); gamma-glutamyltranspeptidase / glutathione hydrolase / leukotriene-C4 hydrolase: GGT1 (104836572), GGT5 (104836588).
Taurine => Taurocholate. Choloyl-CoA + Taurine <=> CoA + Taurocholate (R03720, EC 2.3.1.65). Catalysed by bile acid-CoA:amino acid N-acyltransferase: BAAT (104829793).
3-Sulfino-L-alanine => Hypotaurine. 3-Sulfino-L-alanine <=> Hypotaurine + CO2 (R02466, EC 4.1.1.15, 4.1.1.29). Catalysed by glutamate decarboxylase: GAD2, GAD1; sulfinoalanine decarboxylase / aspartate 1-decarboxylase: CSAD, GADL1.
Cysteamine => Hypotaurine. Cysteamine + Oxygen <=> Hypotaurine (R02467, EC 1.13.11.19). Catalysed by cysteamine dioxygenase: ADO (104832009).
